# Glioma - Miniopterus natalensis (Natal long-fingered bat)
KEGG pathway mna05214
Organism: Miniopterus natalensis (Natal long-fingered bat) (Eukaryotes > Animals > Mammals > Chiroptera)
The steps and any description are KEGG's general ones. This genome's genes are matched to them by orthology.
Class: Human Diseases > Cancer: specific types

Interactions and regulation (reference wiring, genes placed by orthology):
* EGF activates EGFR.
* EGFR activates PLCG1/PLCG2 and SHC1 group (SHC1, SHC2, SHC3, SHC4) by phosphorylation.
* EGFR activates PIK3CB group (PIK3CB, PIK3CD, PIK3CA, PIK3R3, PIK3R1, PIK3R2).
* PLCG1/PLCG2 activates D-myo-Inositol 1,4,5-trisphosphate and Diacylglycerol.
* Diacylglycerol activates PRKCA/PRKCB/PRKCG.
* PRKCA/PRKCB/PRKCG indirectly activates HRAS/KRAS/NRAS.
* HRAS/KRAS/NRAS activates BRAF/RAF1/ARAF and PIK3CB group.
* PIK3CB group activates Phosphatidylinositol-3,4,5-trisphosphate.
* Phosphatidylinositol-3,4,5-trisphosphate activates AKT3/AKT2/AKT1.
* AKT3/AKT2/AKT1 activates MTOR by phosphorylation.
* BRAF/RAF1/ARAF activates MAP2K1/MAP2K2 by phosphorylation.
* MAP2K1/MAP2K2 activates MAPK1/MAPK3 by phosphorylation.
* SHC1 group activates GRB2.
* GRB2 activates SOS2/SOS1.
* SOS2/SOS1 activates HRAS/KRAS/NRAS.
* PDGFA/PDGFB activates PDGFRA/PDGFRB.
* PDGFRA/PDGFRB activates PLCG1/PLCG2 and SHC1 group by phosphorylation.
* PDGFRA/PDGFRB activates PIK3CB group.
* IGF1 activates IGF1R.
* IGF1R activates PLCG1/PLCG2 and SHC1 group by phosphorylation.
* IGF1R activates PIK3CB group.
* Calcium cation activates CALML4 group (CALML4, CALM1, CALM3, CALML6, CALML3, CALML5, CALM2) and PRKCA/PRKCB/PRKCG.
* CALML4 group activates CAMK1D group (CAMK1D, CAMK1G, CAMK1, CAMK2D, CAMK2A, CAMK2B, CAMK2G, CAMK4).
* CAMK1D group indirectly activates HRAS/KRAS/NRAS.
* MDM2 inhibits TP53/107538830 [TP53].
* TP53/107538830 [TP53] induces expression of CDKN1A.
* CDKN1A inhibits the complex of CCND1 + CDK4/CDK6.
* The complex of CCND1 + CDK4/CDK6 phosphorylates RB1.
* RB1 dissociates from E2F1/E2F2/E2F3.
* PTEN has lost its interaction with Phosphatidylinositol-3,4,5-trisphosphate.
* D-myo-Inositol 1,4,5-trisphosphate activates PLCG1/PLCG2.
* TP53/107538830 [TP53] has lost its interaction with CDKN1A, GADD45A/GADD45B, BAX, BAK1, DDB2 and POLK.
* The complex of CCND1 + CDK4/CDK6 phosphorylates RB1.

Genes:
* PIK3CB (107532628): phosphatidylinositol 4,5-bisphosphate 3-kinase catalytic subunit beta isoform isoform X1 [K00922; EC 2.7.1.153]
* PIK3CD (107538463): phosphatidylinositol 4,5-bisphosphate 3-kinase catalytic subunit delta isoform [K00922; EC 2.7.1.153]
* PIK3CA (107541106): phosphatidylinositol 4,5-bisphosphate 3-kinase catalytic subunit alpha isoform [K00922; EC 2.7.1.153]
* PTEN (107543303): phosphatidylinositol 3,4,5-trisphosphate 3-phosphatase and dual-specificity protein phosphatase PTEN isoform X1 [K01110; EC 3.1.3.16, 3.1.3.48, 3.1.3.67]
* PLCG1 (107542131): 1-phosphatidylinositol 4,5-bisphosphate phosphodiesterase gamma-1 [K01116; EC 3.1.4.11]
* CDK4 (107546223): cyclin-dependent kinase 4 [K02089; EC 2.7.11.22]
* CDK6 (107541691): cyclin-dependent kinase 6 [K02091; EC 2.7.11.22]
* BAX (107531901): apoptosis regulator BAX isoform X1 [K02159]
* CALML4 (107525969): calmodulin-like protein 4 [K02183]
* CALM1 (107531584): calmodulin [K02183]
* CALM3 (107536794): calmodulin [K02183]
* CALML6 (107540147): calmodulin-like protein 6 [K02183]
* CALML3 (107542429): calmodulin-like protein 3 [K02183]
* CALML5 (107542435): calmodulin-like protein 5 [K02183]
* CALM2 (107544318): calmodulin isoform X1 [K02183]
* PIK3R3 (107526728): phosphatidylinositol 3-kinase regulatory subunit gamma [K02649]
* PIK3R1 (107529317): phosphatidylinositol 3-kinase regulatory subunit alpha isoform X1 [K02649]
* PIK3R2 (107535325): phosphatidylinositol 3-kinase regulatory subunit beta [K02649]
* PRKCA (107538300): protein kinase C alpha type [K02677; EC 2.7.11.13]
* HRAS (107542351): GTPase HRas isoform X1 [K02833]
* SOS2 (107525851): son of sevenless homolog 2 [K03099]
* SOS1 (107541780): son of sevenless homolog 1 isoform X1 [K03099]
* POLK (107531215): DNA polymerase kappa [K03511; EC 2.7.7.7]
* EGF (107534373): pro-epidermal growth factor [K04357]
* PDGFA (107543141): platelet-derived growth factor subunit A [K04359]
* EGFR (107525996): epidermal growth factor receptor isoform X1 [K04361; EC 2.7.10.1]
* PDGFRA (107532710): platelet-derived growth factor receptor alpha isoform X1 [K04363; EC 2.7.10.1]
* GRB2 (107536618): growth factor receptor-bound protein 2 isoform X1 [K04364]
* BRAF (107531103): serine/threonine-protein kinase B-raf isoform X1 [K04365; EC 2.7.11.1]
* RAF1 (107534729): RAF proto-oncogene serine/threonine-protein kinase [K04366; EC 2.7.11.1]
* MAP2K1 (107533801): dual specificity mitogen-activated protein kinase kinase 1 [K04368; EC 2.7.12.2]
* MAP2K2 (107525695): dual specificity mitogen-activated protein kinase kinase 2 [K04369; EC 2.7.12.2]
* MAPK1 (107530451): mitogen-activated protein kinase 1 [K04371; EC 2.7.11.24]
* MAPK3 (107541504): LOW QUALITY PROTEIN: mitogen-activated protein kinase 3 [K04371; EC 2.7.11.24]
* GADD45A (107533887): growth arrest and DNA damage-inducible protein GADD45 alpha [K04402]
* GADD45B (107534560): growth arrest and DNA damage-inducible protein GADD45 beta [K04402]
* 107538830: LOW QUALITY PROTEIN: cellular tumor antigen p53-like [K04451]
* TP53 (107544572): cellular tumor antigen p53 [K04451]
* AKT3 (107528331): RAC-gamma serine/threonine-protein kinase isoform X1 [K04456; EC 2.7.11.1]
* AKT2 (107534199): RAC-beta serine/threonine-protein kinase isoform X1 [K04456; EC 2.7.11.1]
* AKT1 (107542383): RAC-alpha serine/threonine-protein kinase [K04456; EC 2.7.11.1]
* CCND1 (107537434): G1/S-specific cyclin-D1 [K04503]
* CAMK2D (107527851): calcium/calmodulin-dependent protein kinase type II subunit delta isoform X1 [K04515; EC 2.7.11.17]
* CAMK2A (107535228): calcium/calmodulin-dependent protein kinase type II subunit alpha isoform X1 [K04515; EC 2.7.11.17]
* CAMK2B (107542053): calcium/calmodulin-dependent protein kinase type II subunit beta [K04515; EC 2.7.11.17]
* CAMK2G (107545830): calcium/calmodulin-dependent protein kinase type II subunit gamma isoform X1 [K04515; EC 2.7.11.17]
* IGF1R (107527774): insulin-like growth factor 1 receptor isoform X1 [K05087; EC 2.7.10.1]
* PDGFRB (107535230): platelet-derived growth factor receptor beta isoform X1 [K05089; EC 2.7.10.1]
* IGF1 (107545147): insulin-like growth factor I isoform X1 [K05459]
* PLCG2 (107524904): 1-phosphatidylinositol 4,5-bisphosphate phosphodiesterase gamma-2 [K05859; EC 3.1.4.11]
* CAMK4 (107546482): calcium/calmodulin-dependent protein kinase type IV [K05869; EC 2.7.11.17]
* SHC1 (107543890): SHC-transforming protein 1 isoform X1 [K06279]
* RB1 (107531399): retinoblastoma-associated protein isoform X1 [K06618]
* E2F3 (107539632): transcription factor E2F3 isoform X1 [K06620]
* CDKN1A (107545578): cyclin-dependent kinase inhibitor 1 [K06625]
* MDM2 (107526860): E3 ubiquitin-protein ligase Mdm2 isoform X1 [K06643; EC 2.3.2.27]
* MTOR (107540994): serine/threonine-protein kinase mTOR [K07203; EC 2.7.11.1]
* KRAS (107525258): GTPase KRas [K07827]
* NRAS (107545303): GTPase NRas [K07828]
* CAMK1D (107530231): calcium/calmodulin-dependent protein kinase type 1D [K08794; EC 2.7.11.17]
* CAMK1G (107532942): calcium/calmodulin-dependent protein kinase type 1G isoform X1 [K08794; EC 2.7.11.17]
* CAMK1 (107534757): calcium/calmodulin-dependent protein kinase type 1 [K08794; EC 2.7.11.17]
* ARAF (107541381): serine/threonine-protein kinase A-Raf [K08845; EC 2.7.11.1]
* E2F2 (107538329): transcription factor E2F2 [K09389]
* DDB2 (107530310): DNA damage-binding protein 2 [K10140]
* BAK1 (107541604): bcl-2 homologous antagonist/killer [K14021]
* PDGFB (107531241): platelet-derived growth factor subunit B [K17386]
* SHC2 (107538554): SHC-transforming protein 2 [K17447]
* SHC3 (107529164): SHC-transforming protein 3 [K17448]
* SHC4 (107535558): LOW QUALITY PROTEIN: SHC-transforming protein 4 [K17449]
* E2F1 (107527747): transcription factor E2F1 [K17454]
* PRKCB (107544745): protein kinase C beta type [K19662; EC 2.7.11.13]
* PRKCG (107540426): protein kinase C gamma type [K19663; EC 2.7.11.13]
